Gluconeogenesis in Thiemannella venezuelensis

Class: Carbohydrate biosynthesis. Proteins placed by automatic annotation (unreviewed entries).

Member: phosphoenolpyruvate carboxykinase (GTP) (EC 4.1.1.32). Genes: pckG (FHS22_002052, A0A841D2P5)
  oxaloacetate + GTP = phosphoenolpyruvate + GDP + CO2 [RHEA:10388]
Member: fructose-bisphosphatase (EC 3.1.3.11). Genes: FHS22_002087 (A0A841CZW8)
  beta-D-fructose 1,6-bisphosphate + H2O = beta-D-fructose 6-phosphate + phosphate [RHEA:11064]
Member: triose-phosphate isomerase (EC 5.3.1.1). Genes: tpiA (FHS22_002759, A0A841D182)
  D-glyceraldehyde 3-phosphate = dihydroxyacetone phosphate [RHEA:18585]
